# Vancomycin resistance - Chryseobacterium oryzae
KEGG pathway corz01502
Organism: Chryseobacterium oryzae (Prokaryotes > Bacteria > Bacteroidota > Chryseobacterium)
The steps and any description are KEGG's general ones. This genome's genes are matched to them by orthology.
Class: Human Diseases > Drug resistance: antimicrobial

Vancomycin (VCM) is a glycopeptide antibiotic agent that inhibits the synthesis of peptidolgycan in the production of bacterial cell walls. It is active in most Gram-positive bacteria and acts by binding to the D-Ala-D-Ala C-terminus of pentapeptide, thus blocking the addition of subunits to the peptidoglycan backbone. The resistance to VCM was first described among enterococci in the late 1980s in Europe. Subsequently, vancomycin-resistant enteococci (VRE) have been observed in many countries. The genes encoding resistance are carried on plasmids that can tranfer themselves from cell to cell and on tranponsons that can jump from plamids to the chromosome. Up to now, at least six resistance operon types are characterized, namely VanA, VanB, VanC, VanD, VanE and VanG. The VanA and VanB operons are detected on plasmids or in the chromosome, whereas the rest are found in the chromosome. In addition, Streptomyces, which is non-pathogenic, non-glycopeptide-producing actinomycete, also shows high-level resistance to VCM. In Streptomyces, novel genes (vanK and vanJ) are characterized with no counterparts found in the resistance clusters of pathogenic bacteria. The expression of vancomycin resistance pathway is induced by the VanS-VanR two component system, and D-Ala-D-Lac or D-Ala-D-Ser dipsipeptides are formed in place of D-Ala-D-Ala dipeptide. Thus, VCM cannot bind to pentadepsipeptide[D-Lac] or pentadepsipeptide[D-Ser]. The D-Ala-D-Lac variation shows high levels of resistance to VCM, especially in VanA type, wheras the D-Ala-D-Ser variation shows low levels of resistance. The modified pepidoglycan can interact with cross-linking enzymes (PBPs), thus cell wall is successfully formed.

Genes:
- MTP08_02440: D-alanine--D-alanine ligase [K01921; EC 6.3.2.4]
- MTP08_00015: bifunctional UDP-N-acetylmuramoyl-tripeptide:D-alanyl-D-alanine ligase/alanine racemase [K01798; EC 5.1.1.1, 6.3.2.10]
- MTP08_09615: UDP-N-acetylmuramoyl-tripeptide--D-alanyl-D-alanine ligase [K01929; EC 6.3.2.10]
- mraY (MTP08_13810): phospho-N-acetylmuramoyl-pentapeptide-transferase [K01000; EC 2.7.8.13]
- murG (MTP08_13795): undecaprenyldiphospho-muramoylpentapeptide beta-N-acetylglucosaminyltransferase [K02563; EC 2.4.1.227]
